Organism: Nesterenkonia xinjiangensis. Proteins placed by automatic annotation (unreviewed entries).

Member: glycerol-3-phosphate dehydrogenase [NAD(P)(+)] (EC 1.1.1.94); glycerol-3-phosphate dehydrogenase (NAD(+)) (EC 1.1.1.8). Genes: gpsA (HNR09_002736, A0A7Z0KBI5)
  sn-glycerol 3-phosphate + NAD(+) = dihydroxyacetone phosphate + NADH + H(+) [RHEA:11092]
  sn-glycerol 3-phosphate + NADP(+) = dihydroxyacetone phosphate + NADPH + H(+) [RHEA:11096]

Pathway: glycerophospholipid metabolism (membrane lipid metabolism) in Nesterenkonia xinjiangensis.
